Organism: Spirodela polyrhiza
Source: MapMan bin assignment (PLAZA 5.0)

Genes assigned to this bin (1):
- Spipo11G0054700

MapMan bin: External stimuli response > toxic compounds > arsenic > arsenate reductase (ACR2)
Identifier: 26.7.2.1
Parent bin: External stimuli response > toxic compounds > arsenic
